Exchange and demand reactions in Halostagnicola larsenii XH-48
Subsystem of KBase model GCF_000517625.1, a genome-scale metabolic model of Halostagnicola larsenii XH-48. It holds 77 reactions.

Boundary reactions, extracellular space, leaves the system: CO2; Gly-Gln; Vitamin B12r; Gly-Tyr; Gly-Phe; Amylotriose; Glycerol-3-phosphate; ala-L-asp-L; Gly-Cys; ala-L-glu-L; Gly-Leu; Thiamin; Nitrate; Salicin; Sorbitol; Dulcose; L-Isoleucine; Cytosine; D-Mannose; Hg2+; gly-glu-L; D-Mannitol; Sucrose; met-L-ala-L; Maltose; gly-asn-L; Nitrite; HYXN; Ala-His; Ursin; Gly-Met; Choline; L-Leucine; Cys-Gly; Spermidine; Formate; ala-L-Thr-L; Maltohexaose; Ala-Gln; L-Valine; Cd2+; Cbl; L-alanylglycine; Ala-Leu; gly-pro-L; BIOT; L-Glutamate; GLUM; PPi; Putrescine; Pb; N-Acetyl-D-glucosamine; L-Arabinose; gly-asp-L; L-Proline; TRHL; Vitamin B12; D-Fructose.
Boundary reactions, extracellular space, both ways: Co2+; Zn2+; Mg; Mn2+; Cl-; fe3; D-Glucose; NH3; Na+; Phosphate; Ca2+; K+; O2; H+; H2O; Cu2+; Sulfate.
Boundary reactions, cytosol, leaves the system: S-Adenosyl-4-methylthio-2-oxobutanoate; Biomass.